Lipopolysaccharide biosynthesis in Duganella sacchari

Class: Bacterial outer membrane biogenesis. Proteins placed by automatic annotation (unreviewed entries).

Member: 3-deoxy-8-phosphooctulonate synthase (EC 2.5.1.55). Genes: kdsA (SAMN05192549_101618, A0A1M7IWD4)
  D-arabinose 5-phosphate + phosphoenolpyruvate + H2O = 3-deoxy-alpha-D-manno-2-octulosonate-8-phosphate + phosphate [RHEA:14053]
